MapMan bin: Protein homeostasis (part 1 of 2)
Species: Lactuca sativa
Database: MapMan bin assignment (PLAZA 5.0)
Identifier: 19
Child terms with annotated genes: Protein homeostasis > protein quality control (153); Protein homeostasis > ubiquitin-proteasome system (786); Protein homeostasis > autophagy (59); Protein homeostasis > proteolysis (476); Protein homeostasis > protein repair (1)

Protein homeostasis > protein quality control (153):
Lsat_1_v5_gn_3_65081, Lsat_1_v5_gn_8_78500, Lsat_1_v5_gn_1_56061, Lsat_1_v5_gn_1_127621, Lsat_1_v5_gn_9_89121, Lsat_1_v5_gn_7_61061, Lsat_1_v5_gn_5_18441, Lsat_1_v5_gn_9_104581, Lsat_1_v5_gn_2_28080, Lsat_1_v5_gn_4_173400, Lsat_1_v5_gn_4_111021, Lsat_1_v5_gn_2_108740, Lsat_1_v5_gn_8_72460, Lsat_1_v5_gn_3_22761, Lsat_1_v5_gn_4_9441, Lsat_1_v5_gn_9_122580, Lsat_1_v5_gn_5_168220, Lsat_1_v5_gn_5_104601, Lsat_1_v5_gn_0_9821, Lsat_1_v5_gn_6_11200, Lsat_1_v5_gn_7_36181, Lsat_1_v5_gn_9_18801, Lsat_1_v5_gn_6_63121, Lsat_1_v5_gn_9_92001, Lsat_1_v5_gn_5_158540,
Lsat_1_v5_gn_2_99661, Lsat_1_v5_gn_1_32141, Lsat_1_v5_gn_4_37181, Lsat_1_v5_gn_5_110901, Lsat_1_v5_gn_5_154881, Lsat_1_v5_gn_9_34700, Lsat_1_v5_gn_9_22920, Lsat_1_v5_gn_8_6561, Lsat_1_v5_gn_7_62041, Lsat_1_v5_gn_2_120081, Lsat_1_v5_gn_2_131360, Lsat_1_v5_gn_8_100801, Lsat_1_v5_gn_4_1741, Lsat_1_v5_gn_7_27241, Lsat_1_v5_gn_5_134540, Lsat_1_v5_gn_7_61041, Lsat_1_v5_gn_8_78100, Lsat_1_v5_gn_8_78021, Lsat_1_v5_gn_2_63681, Lsat_1_v5_gn_1_35540, Lsat_1_v5_gn_4_87041, Lsat_1_v5_gn_2_50361, Lsat_1_v5_gn_5_191561, Lsat_1_v5_gn_8_85320, Lsat_1_v5_gn_5_158101,
Lsat_1_v5_gn_6_97261, Lsat_1_v5_gn_2_28000, Lsat_1_v5_gn_4_38520, Lsat_1_v5_gn_9_880, Lsat_1_v5_gn_7_85560, Lsat_1_v5_gn_9_81121, Lsat_1_v5_gn_7_17820, Lsat_1_v5_gn_6_7240, Lsat_1_v5_gn_9_42641, Lsat_1_v5_gn_5_158561, Lsat_1_v5_gn_7_61081, Lsat_1_v5_gn_5_67540, Lsat_1_v5_gn_8_4841, Lsat_1_v5_gn_5_130141, Lsat_1_v5_gn_2_106121, Lsat_1_v5_gn_5_108120, Lsat_1_v5_gn_1_5380, Lsat_1_v5_gn_2_133260, Lsat_1_v5_gn_2_120040, Lsat_1_v5_gn_8_44661, Lsat_1_v5_gn_5_171121, Lsat_1_v5_gn_6_111081, Lsat_1_v5_gn_8_72420, Lsat_1_v5_gn_9_81920, Lsat_1_v5_gn_5_8201,
Lsat_1_v5_gn_5_22480, Lsat_1_v5_gn_3_36561, Lsat_1_v5_gn_9_89140, Lsat_1_v5_gn_7_60240, Lsat_1_v5_gn_8_30781, Lsat_1_v5_gn_8_4541, Lsat_1_v5_gn_2_131520, Lsat_1_v5_gn_7_60201, Lsat_1_v5_gn_6_91340, Lsat_1_v5_gn_9_119760, Lsat_1_v5_gn_4_85441, Lsat_1_v5_gn_1_12180, Lsat_1_v5_gn_5_2460, Lsat_1_v5_gn_7_61001, Lsat_1_v5_gn_8_15681, Lsat_1_v5_gn_5_78461, Lsat_1_v5_gn_8_78141, Lsat_1_v5_gn_3_481, Lsat_1_v5_gn_4_130381, Lsat_1_v5_gn_9_54500, Lsat_1_v5_gn_9_11221, Lsat_1_v5_gn_9_108061, Lsat_1_v5_gn_6_76300, Lsat_1_v5_gn_9_74901, Lsat_1_v5_gn_9_118481,
Lsat_1_v5_gn_8_96821, Lsat_1_v5_gn_9_82001, Lsat_1_v5_gn_5_131441, Lsat_1_v5_gn_8_83841, Lsat_1_v5_gn_1_33281, Lsat_1_v5_gn_9_42661, Lsat_1_v5_gn_5_89440, Lsat_1_v5_gn_7_17661, Lsat_1_v5_gn_8_101341, Lsat_1_v5_gn_8_78000, Lsat_1_v5_gn_3_131160, Lsat_1_v5_gn_1_78401, Lsat_1_v5_gn_1_63701, Lsat_1_v5_gn_9_65381, Lsat_1_v5_gn_6_112621, Lsat_1_v5_gn_1_94280, Lsat_1_v5_gn_8_130841, Lsat_1_v5_gn_4_59541, Lsat_1_v5_gn_9_122640, Lsat_1_v5_gn_9_119180, Lsat_1_v5_gn_2_99701, Lsat_1_v5_gn_7_108120, Lsat_1_v5_gn_7_17720, Lsat_1_v5_gn_2_28120, Lsat_1_v5_gn_5_9501,
Lsat_1_v5_gn_2_116640, Lsat_1_v5_gn_9_113681, Lsat_1_v5_gn_2_134881, Lsat_1_v5_gn_2_105960, Lsat_1_v5_gn_7_17740, Lsat_1_v5_gn_5_136741, Lsat_1_v5_gn_2_28100, Lsat_1_v5_gn_5_150421, Lsat_1_v5_gn_2_120060, Lsat_1_v5_gn_3_126681, Lsat_1_v5_gn_7_91540, Lsat_1_v5_gn_2_39021, Lsat_1_v5_gn_9_37481, Lsat_1_v5_gn_7_17780, Lsat_1_v5_gn_7_82060, Lsat_1_v5_gn_4_20860, Lsat_1_v5_gn_5_161741, Lsat_1_v5_gn_9_34760, Lsat_1_v5_gn_5_130581, Lsat_1_v5_gn_4_59740, Lsat_1_v5_gn_4_46221, Lsat_1_v5_gn_8_25721, Lsat_1_v5_gn_8_37600, Lsat_1_v5_gn_0_39541, Lsat_1_v5_gn_8_6441,
Lsat_1_v5_gn_1_29981, Lsat_1_v5_gn_2_18081, Lsat_1_v5_gn_8_7520

Protein homeostasis > ubiquitin-proteasome system (786):
Lsat_1_v5_gn_0_10560, Lsat_1_v5_gn_0_1060, Lsat_1_v5_gn_0_1340, Lsat_1_v5_gn_0_14601, Lsat_1_v5_gn_0_20981, Lsat_1_v5_gn_0_21980, Lsat_1_v5_gn_0_22040, Lsat_1_v5_gn_0_25680, Lsat_1_v5_gn_0_29401, Lsat_1_v5_gn_0_29421, Lsat_1_v5_gn_0_32720, Lsat_1_v5_gn_0_3401, Lsat_1_v5_gn_0_34021, Lsat_1_v5_gn_0_36841, Lsat_1_v5_gn_0_4161, Lsat_1_v5_gn_0_42720, Lsat_1_v5_gn_0_4280, Lsat_1_v5_gn_0_4301, Lsat_1_v5_gn_0_45380, Lsat_1_v5_gn_0_5341, Lsat_1_v5_gn_0_5781, Lsat_1_v5_gn_1_100920, Lsat_1_v5_gn_1_107200, Lsat_1_v5_gn_1_110081, Lsat_1_v5_gn_1_112060,
Lsat_1_v5_gn_1_113921, Lsat_1_v5_gn_1_114801, Lsat_1_v5_gn_1_12460, Lsat_1_v5_gn_1_127601, Lsat_1_v5_gn_1_128760, Lsat_1_v5_gn_1_12921, Lsat_1_v5_gn_1_13801, Lsat_1_v5_gn_1_16041, Lsat_1_v5_gn_1_1740, Lsat_1_v5_gn_1_17561, Lsat_1_v5_gn_1_18180, Lsat_1_v5_gn_1_18521, Lsat_1_v5_gn_1_19401, Lsat_1_v5_gn_1_2001, Lsat_1_v5_gn_1_21720, Lsat_1_v5_gn_1_2220, Lsat_1_v5_gn_1_22481, Lsat_1_v5_gn_1_2721, Lsat_1_v5_gn_1_2761, Lsat_1_v5_gn_1_28741, Lsat_1_v5_gn_1_33020, Lsat_1_v5_gn_1_3621, Lsat_1_v5_gn_1_36421, Lsat_1_v5_gn_1_37980, Lsat_1_v5_gn_1_38601,
Lsat_1_v5_gn_1_38881, Lsat_1_v5_gn_1_39061, Lsat_1_v5_gn_1_39341, Lsat_1_v5_gn_1_39781, Lsat_1_v5_gn_1_40801, Lsat_1_v5_gn_1_4081, Lsat_1_v5_gn_1_41000, Lsat_1_v5_gn_1_44701, Lsat_1_v5_gn_1_47161, Lsat_1_v5_gn_1_49760, Lsat_1_v5_gn_1_51980, Lsat_1_v5_gn_1_52021, Lsat_1_v5_gn_1_52061, Lsat_1_v5_gn_1_53840, Lsat_1_v5_gn_1_55180, Lsat_1_v5_gn_1_56460, Lsat_1_v5_gn_1_57321, Lsat_1_v5_gn_1_58201, Lsat_1_v5_gn_1_58241, Lsat_1_v5_gn_1_58260, Lsat_1_v5_gn_1_58280, Lsat_1_v5_gn_1_63140, Lsat_1_v5_gn_1_63160, Lsat_1_v5_gn_1_64121, Lsat_1_v5_gn_1_65381,
Lsat_1_v5_gn_1_65981, Lsat_1_v5_gn_1_66240, Lsat_1_v5_gn_1_68321, Lsat_1_v5_gn_1_69320, Lsat_1_v5_gn_1_69801, Lsat_1_v5_gn_1_69840, Lsat_1_v5_gn_1_71101, Lsat_1_v5_gn_1_71221, Lsat_1_v5_gn_1_72160, Lsat_1_v5_gn_1_72781, Lsat_1_v5_gn_1_7940, Lsat_1_v5_gn_1_82780, Lsat_1_v5_gn_1_86401, Lsat_1_v5_gn_1_8661, Lsat_1_v5_gn_1_9360, Lsat_1_v5_gn_1_9460, Lsat_1_v5_gn_1_98220, Lsat_1_v5_gn_1_98460, Lsat_1_v5_gn_2_101440, Lsat_1_v5_gn_2_102201, Lsat_1_v5_gn_2_102720, Lsat_1_v5_gn_2_105320, Lsat_1_v5_gn_2_106081, Lsat_1_v5_gn_2_106101, Lsat_1_v5_gn_2_106180,
Lsat_1_v5_gn_2_106721, Lsat_1_v5_gn_2_107361, Lsat_1_v5_gn_2_108761, Lsat_1_v5_gn_2_108781, Lsat_1_v5_gn_2_112360, Lsat_1_v5_gn_2_112861, Lsat_1_v5_gn_2_112960, Lsat_1_v5_gn_2_113561, Lsat_1_v5_gn_2_113620, Lsat_1_v5_gn_2_116621, Lsat_1_v5_gn_2_116700, Lsat_1_v5_gn_2_117281, Lsat_1_v5_gn_2_118200, Lsat_1_v5_gn_2_118441, Lsat_1_v5_gn_2_122780, Lsat_1_v5_gn_2_124020, Lsat_1_v5_gn_2_126021, Lsat_1_v5_gn_2_127741, Lsat_1_v5_gn_2_12880, Lsat_1_v5_gn_2_129181, Lsat_1_v5_gn_2_132761, Lsat_1_v5_gn_2_133040, Lsat_1_v5_gn_2_1360, Lsat_1_v5_gn_2_136081, Lsat_1_v5_gn_2_17061,
Lsat_1_v5_gn_2_25220, Lsat_1_v5_gn_2_32541, Lsat_1_v5_gn_2_34501, Lsat_1_v5_gn_2_35221, Lsat_1_v5_gn_2_35420, Lsat_1_v5_gn_2_35740, Lsat_1_v5_gn_2_38680, Lsat_1_v5_gn_2_39600, Lsat_1_v5_gn_2_50720, Lsat_1_v5_gn_2_53840, Lsat_1_v5_gn_2_53860, Lsat_1_v5_gn_2_62680, Lsat_1_v5_gn_2_63540, Lsat_1_v5_gn_2_65621, Lsat_1_v5_gn_2_65920, Lsat_1_v5_gn_2_65961, Lsat_1_v5_gn_2_67341, Lsat_1_v5_gn_2_71181, Lsat_1_v5_gn_2_73501, Lsat_1_v5_gn_2_74080, Lsat_1_v5_gn_2_74100, Lsat_1_v5_gn_2_75500, Lsat_1_v5_gn_2_75700, Lsat_1_v5_gn_2_76460, Lsat_1_v5_gn_2_78101,
Lsat_1_v5_gn_2_79740, Lsat_1_v5_gn_2_81160, Lsat_1_v5_gn_2_81280, Lsat_1_v5_gn_2_82060, Lsat_1_v5_gn_2_82541, Lsat_1_v5_gn_2_83060, Lsat_1_v5_gn_2_83221, Lsat_1_v5_gn_2_83740, Lsat_1_v5_gn_2_84561, Lsat_1_v5_gn_2_86281, Lsat_1_v5_gn_2_87320, Lsat_1_v5_gn_2_87840, Lsat_1_v5_gn_2_87941, Lsat_1_v5_gn_2_88760, Lsat_1_v5_gn_2_88820, Lsat_1_v5_gn_2_89140, Lsat_1_v5_gn_2_89480, Lsat_1_v5_gn_2_91101, Lsat_1_v5_gn_2_92520, Lsat_1_v5_gn_2_93700, Lsat_1_v5_gn_2_93941, Lsat_1_v5_gn_2_94381, Lsat_1_v5_gn_2_95221, Lsat_1_v5_gn_2_97760, Lsat_1_v5_gn_2_98320,
Lsat_1_v5_gn_2_99721, Lsat_1_v5_gn_3_10081, Lsat_1_v5_gn_3_102101, Lsat_1_v5_gn_3_111980, Lsat_1_v5_gn_3_112301, Lsat_1_v5_gn_3_112381, Lsat_1_v5_gn_3_112541, Lsat_1_v5_gn_3_112881, Lsat_1_v5_gn_3_113460, Lsat_1_v5_gn_3_113520, Lsat_1_v5_gn_3_113880, Lsat_1_v5_gn_3_114020, Lsat_1_v5_gn_3_11501, Lsat_1_v5_gn_3_116681, Lsat_1_v5_gn_3_118301, Lsat_1_v5_gn_3_1221, Lsat_1_v5_gn_3_124900, Lsat_1_v5_gn_3_125361, Lsat_1_v5_gn_3_12881, Lsat_1_v5_gn_3_130100, Lsat_1_v5_gn_3_132000, Lsat_1_v5_gn_3_135420, Lsat_1_v5_gn_3_136160, Lsat_1_v5_gn_3_137280, Lsat_1_v5_gn_3_139181,
Lsat_1_v5_gn_3_140341, Lsat_1_v5_gn_3_14860, Lsat_1_v5_gn_3_16741, Lsat_1_v5_gn_3_18520, Lsat_1_v5_gn_3_18761, Lsat_1_v5_gn_3_18960, Lsat_1_v5_gn_3_19020, Lsat_1_v5_gn_3_20180, Lsat_1_v5_gn_3_21020, Lsat_1_v5_gn_3_21060, Lsat_1_v5_gn_3_22740, Lsat_1_v5_gn_3_23141, Lsat_1_v5_gn_3_23520, Lsat_1_v5_gn_3_24140, Lsat_1_v5_gn_3_24620, Lsat_1_v5_gn_3_24681, Lsat_1_v5_gn_3_25641, Lsat_1_v5_gn_3_25721, Lsat_1_v5_gn_3_27220, Lsat_1_v5_gn_3_27260, Lsat_1_v5_gn_3_27281, Lsat_1_v5_gn_3_29721, Lsat_1_v5_gn_3_30120, Lsat_1_v5_gn_3_31580, Lsat_1_v5_gn_3_32540,
Lsat_1_v5_gn_3_32820, Lsat_1_v5_gn_3_36081, Lsat_1_v5_gn_3_36721, Lsat_1_v5_gn_3_47320, Lsat_1_v5_gn_3_47500, Lsat_1_v5_gn_3_47581, Lsat_1_v5_gn_3_47620, Lsat_1_v5_gn_3_47680, Lsat_1_v5_gn_3_48000, Lsat_1_v5_gn_3_48100, Lsat_1_v5_gn_3_48760, Lsat_1_v5_gn_3_52340, Lsat_1_v5_gn_3_52541, Lsat_1_v5_gn_3_5281, Lsat_1_v5_gn_3_53020, Lsat_1_v5_gn_3_53341, Lsat_1_v5_gn_3_53501, Lsat_1_v5_gn_3_54160, Lsat_1_v5_gn_3_54620, Lsat_1_v5_gn_3_56581, Lsat_1_v5_gn_3_56960, Lsat_1_v5_gn_3_59620, Lsat_1_v5_gn_3_6040, Lsat_1_v5_gn_3_6320, Lsat_1_v5_gn_3_68860,
Lsat_1_v5_gn_3_71041, Lsat_1_v5_gn_3_87981, Lsat_1_v5_gn_3_90141, Lsat_1_v5_gn_3_90401, Lsat_1_v5_gn_3_9100, Lsat_1_v5_gn_3_91040, Lsat_1_v5_gn_3_93260, Lsat_1_v5_gn_3_93281, Lsat_1_v5_gn_3_94961, Lsat_1_v5_gn_3_95181, Lsat_1_v5_gn_3_9721, Lsat_1_v5_gn_3_98261, Lsat_1_v5_gn_3_98860, Lsat_1_v5_gn_3_99361, Lsat_1_v5_gn_3_9940, Lsat_1_v5_gn_4_108940, Lsat_1_v5_gn_4_11541, Lsat_1_v5_gn_4_116601, Lsat_1_v5_gn_4_11741, Lsat_1_v5_gn_4_117781, Lsat_1_v5_gn_4_122061, Lsat_1_v5_gn_4_124021, Lsat_1_v5_gn_4_126801, Lsat_1_v5_gn_4_127741, Lsat_1_v5_gn_4_135241,
Lsat_1_v5_gn_4_138161, Lsat_1_v5_gn_4_138200, Lsat_1_v5_gn_4_138261, Lsat_1_v5_gn_4_138620, Lsat_1_v5_gn_4_138660, Lsat_1_v5_gn_4_138740, Lsat_1_v5_gn_4_139041, Lsat_1_v5_gn_4_139200, Lsat_1_v5_gn_4_140660, Lsat_1_v5_gn_4_143560, Lsat_1_v5_gn_4_143700, Lsat_1_v5_gn_4_144221, Lsat_1_v5_gn_4_145581, Lsat_1_v5_gn_4_145821, Lsat_1_v5_gn_4_151381, Lsat_1_v5_gn_4_155121, Lsat_1_v5_gn_4_155240, Lsat_1_v5_gn_4_156441, Lsat_1_v5_gn_4_158960, Lsat_1_v5_gn_4_159860, Lsat_1_v5_gn_4_160401, Lsat_1_v5_gn_4_160860, Lsat_1_v5_gn_4_160900, Lsat_1_v5_gn_4_162241, Lsat_1_v5_gn_4_162381,
Lsat_1_v5_gn_4_163001, Lsat_1_v5_gn_4_164280, Lsat_1_v5_gn_4_164300, Lsat_1_v5_gn_4_164560, Lsat_1_v5_gn_4_164980, Lsat_1_v5_gn_4_165160, Lsat_1_v5_gn_4_167661, Lsat_1_v5_gn_4_170201, Lsat_1_v5_gn_4_170261, Lsat_1_v5_gn_4_170520, Lsat_1_v5_gn_4_171201, Lsat_1_v5_gn_4_171261, Lsat_1_v5_gn_4_171720, Lsat_1_v5_gn_4_171861, Lsat_1_v5_gn_4_175421, Lsat_1_v5_gn_4_176941, Lsat_1_v5_gn_4_176960, Lsat_1_v5_gn_4_177020, Lsat_1_v5_gn_4_180900, Lsat_1_v5_gn_4_181561, Lsat_1_v5_gn_4_18300, Lsat_1_v5_gn_4_183321, Lsat_1_v5_gn_4_18380, Lsat_1_v5_gn_4_184520, Lsat_1_v5_gn_4_185741,
Lsat_1_v5_gn_4_2401, Lsat_1_v5_gn_4_2440, Lsat_1_v5_gn_4_26160, Lsat_1_v5_gn_4_27080, Lsat_1_v5_gn_4_28340, Lsat_1_v5_gn_4_28840, Lsat_1_v5_gn_4_29661, Lsat_1_v5_gn_4_29860, Lsat_1_v5_gn_4_30280, Lsat_1_v5_gn_4_32960, Lsat_1_v5_gn_4_33440, Lsat_1_v5_gn_4_33520, Lsat_1_v5_gn_4_33741, Lsat_1_v5_gn_4_34441, Lsat_1_v5_gn_4_34921, Lsat_1_v5_gn_4_35780, Lsat_1_v5_gn_4_36160, Lsat_1_v5_gn_4_37061, Lsat_1_v5_gn_4_38480, Lsat_1_v5_gn_4_3921, Lsat_1_v5_gn_4_39820, Lsat_1_v5_gn_4_40961, Lsat_1_v5_gn_4_41860, Lsat_1_v5_gn_4_43721, Lsat_1_v5_gn_4_46401,
Lsat_1_v5_gn_4_46681, Lsat_1_v5_gn_4_48300, Lsat_1_v5_gn_4_48740, Lsat_1_v5_gn_4_51121, Lsat_1_v5_gn_4_52740, Lsat_1_v5_gn_4_57061, Lsat_1_v5_gn_4_58821, Lsat_1_v5_gn_4_59940, Lsat_1_v5_gn_4_60681, Lsat_1_v5_gn_4_61921, Lsat_1_v5_gn_4_62980, Lsat_1_v5_gn_4_64601, Lsat_1_v5_gn_4_65761, Lsat_1_v5_gn_4_65801, Lsat_1_v5_gn_4_65821, Lsat_1_v5_gn_4_66820, Lsat_1_v5_gn_4_67401, Lsat_1_v5_gn_4_70001, Lsat_1_v5_gn_4_7081, Lsat_1_v5_gn_4_71560, Lsat_1_v5_gn_4_71740, Lsat_1_v5_gn_4_73401, Lsat_1_v5_gn_4_74020, Lsat_1_v5_gn_4_76860, Lsat_1_v5_gn_4_78101,
Lsat_1_v5_gn_4_78821, Lsat_1_v5_gn_4_78940, Lsat_1_v5_gn_4_81560, Lsat_1_v5_gn_4_83541, Lsat_1_v5_gn_4_84860, Lsat_1_v5_gn_4_89221, Lsat_1_v5_gn_4_89581, Lsat_1_v5_gn_4_90580, Lsat_1_v5_gn_4_90621, Lsat_1_v5_gn_4_92300, Lsat_1_v5_gn_4_93300, Lsat_1_v5_gn_4_94220, Lsat_1_v5_gn_4_95921, Lsat_1_v5_gn_4_9820, Lsat_1_v5_gn_5_101640, Lsat_1_v5_gn_5_102060, Lsat_1_v5_gn_5_107360, Lsat_1_v5_gn_5_107881, Lsat_1_v5_gn_5_108880, Lsat_1_v5_gn_5_109081, Lsat_1_v5_gn_5_109981, Lsat_1_v5_gn_5_110800, Lsat_1_v5_gn_5_110840, Lsat_1_v5_gn_5_112240, Lsat_1_v5_gn_5_112261,
Lsat_1_v5_gn_5_114320, Lsat_1_v5_gn_5_115740, Lsat_1_v5_gn_5_117220, Lsat_1_v5_gn_5_117240, Lsat_1_v5_gn_5_119821, Lsat_1_v5_gn_5_120460, Lsat_1_v5_gn_5_123420, Lsat_1_v5_gn_5_126680, Lsat_1_v5_gn_5_127501, Lsat_1_v5_gn_5_127880, Lsat_1_v5_gn_5_13060, Lsat_1_v5_gn_5_136241, Lsat_1_v5_gn_5_13720, Lsat_1_v5_gn_5_137621, Lsat_1_v5_gn_5_138480, Lsat_1_v5_gn_5_138680, Lsat_1_v5_gn_5_13881, Lsat_1_v5_gn_5_140521, Lsat_1_v5_gn_5_144340, Lsat_1_v5_gn_5_144820, Lsat_1_v5_gn_5_147500, Lsat_1_v5_gn_5_15020, Lsat_1_v5_gn_5_150301, Lsat_1_v5_gn_5_152401, Lsat_1_v5_gn_5_153940,
Lsat_1_v5_gn_5_155420, Lsat_1_v5_gn_5_157480, Lsat_1_v5_gn_5_163720, Lsat_1_v5_gn_5_164060, Lsat_1_v5_gn_5_165000, Lsat_1_v5_gn_5_165420, Lsat_1_v5_gn_5_169160, Lsat_1_v5_gn_5_169381, Lsat_1_v5_gn_5_17040, Lsat_1_v5_gn_5_17060, Lsat_1_v5_gn_5_171420, Lsat_1_v5_gn_5_177280, Lsat_1_v5_gn_5_177320, Lsat_1_v5_gn_5_178640, Lsat_1_v5_gn_5_178661, Lsat_1_v5_gn_5_179060, Lsat_1_v5_gn_5_179340, Lsat_1_v5_gn_5_180141, Lsat_1_v5_gn_5_180180, Lsat_1_v5_gn_5_18201, Lsat_1_v5_gn_5_189480, Lsat_1_v5_gn_5_189841, Lsat_1_v5_gn_5_19621, Lsat_1_v5_gn_5_21700, Lsat_1_v5_gn_5_24060,
Lsat_1_v5_gn_5_3960, Lsat_1_v5_gn_5_40061, Lsat_1_v5_gn_5_44701, Lsat_1_v5_gn_5_45140, Lsat_1_v5_gn_5_48621, Lsat_1_v5_gn_5_49221, Lsat_1_v5_gn_5_51261, Lsat_1_v5_gn_5_52300, Lsat_1_v5_gn_5_52800, Lsat_1_v5_gn_5_54681, Lsat_1_v5_gn_5_54861, Lsat_1_v5_gn_5_55560, Lsat_1_v5_gn_5_56460, Lsat_1_v5_gn_5_56800, Lsat_1_v5_gn_5_59280, Lsat_1_v5_gn_5_62140, Lsat_1_v5_gn_5_62580, Lsat_1_v5_gn_5_63140, Lsat_1_v5_gn_5_63841, Lsat_1_v5_gn_5_64120, Lsat_1_v5_gn_5_65281, Lsat_1_v5_gn_5_701, Lsat_1_v5_gn_5_76001, Lsat_1_v5_gn_5_7901, Lsat_1_v5_gn_5_80620,
Lsat_1_v5_gn_5_82200, Lsat_1_v5_gn_5_86980, Lsat_1_v5_gn_5_87981, Lsat_1_v5_gn_5_88001, Lsat_1_v5_gn_5_90141, Lsat_1_v5_gn_5_91020, Lsat_1_v5_gn_5_96520, Lsat_1_v5_gn_5_97480, Lsat_1_v5_gn_5_99740, Lsat_1_v5_gn_6_102081, Lsat_1_v5_gn_6_103700, Lsat_1_v5_gn_6_105041, Lsat_1_v5_gn_6_107380, Lsat_1_v5_gn_6_107960, Lsat_1_v5_gn_6_10820, Lsat_1_v5_gn_6_109840, Lsat_1_v5_gn_6_110200, Lsat_1_v5_gn_6_110780, Lsat_1_v5_gn_6_11281, Lsat_1_v5_gn_6_112861, Lsat_1_v5_gn_6_113360, Lsat_1_v5_gn_6_113401, Lsat_1_v5_gn_6_116240, Lsat_1_v5_gn_6_11820, Lsat_1_v5_gn_6_12481,
Lsat_1_v5_gn_6_12521, Lsat_1_v5_gn_6_14280, Lsat_1_v5_gn_6_17221, Lsat_1_v5_gn_6_24041, Lsat_1_v5_gn_6_24080, Lsat_1_v5_gn_6_26100, Lsat_1_v5_gn_6_26340, Lsat_1_v5_gn_6_26361, Lsat_1_v5_gn_6_26441, Lsat_1_v5_gn_6_29141, Lsat_1_v5_gn_6_30401, Lsat_1_v5_gn_6_30461, Lsat_1_v5_gn_6_31641, Lsat_1_v5_gn_6_33780, Lsat_1_v5_gn_6_34761, Lsat_1_v5_gn_6_35261, Lsat_1_v5_gn_6_38401, Lsat_1_v5_gn_6_38721, Lsat_1_v5_gn_6_4060, Lsat_1_v5_gn_6_41901, Lsat_1_v5_gn_6_46001, Lsat_1_v5_gn_6_46320, Lsat_1_v5_gn_6_47400, Lsat_1_v5_gn_6_5080, Lsat_1_v5_gn_6_51960,
Lsat_1_v5_gn_6_52501, Lsat_1_v5_gn_6_56101, Lsat_1_v5_gn_6_56301, Lsat_1_v5_gn_6_57400, Lsat_1_v5_gn_6_57501, Lsat_1_v5_gn_6_57601, Lsat_1_v5_gn_6_60460, Lsat_1_v5_gn_6_60801, Lsat_1_v5_gn_6_61400, Lsat_1_v5_gn_6_61500, Lsat_1_v5_gn_6_65161, Lsat_1_v5_gn_6_69500, Lsat_1_v5_gn_6_70541, Lsat_1_v5_gn_6_71661, Lsat_1_v5_gn_6_72480, Lsat_1_v5_gn_6_73301, Lsat_1_v5_gn_6_75620, Lsat_1_v5_gn_6_78761, Lsat_1_v5_gn_6_80401, Lsat_1_v5_gn_6_82361, Lsat_1_v5_gn_6_84000, Lsat_1_v5_gn_6_84940, Lsat_1_v5_gn_6_85320, Lsat_1_v5_gn_6_85840, Lsat_1_v5_gn_6_86041,
Lsat_1_v5_gn_6_86061, Lsat_1_v5_gn_6_87960, Lsat_1_v5_gn_6_9060, Lsat_1_v5_gn_6_92481, Lsat_1_v5_gn_6_9400, Lsat_1_v5_gn_6_9501, Lsat_1_v5_gn_6_97240, Lsat_1_v5_gn_6_97280, Lsat_1_v5_gn_6_98760, Lsat_1_v5_gn_7_101201, Lsat_1_v5_gn_7_103481, Lsat_1_v5_gn_7_104161, Lsat_1_v5_gn_7_1060, Lsat_1_v5_gn_7_108540, Lsat_1_v5_gn_7_10960, Lsat_1_v5_gn_7_110320, Lsat_1_v5_gn_7_110801, Lsat_1_v5_gn_7_111240, Lsat_1_v5_gn_7_112081, Lsat_1_v5_gn_7_112340, Lsat_1_v5_gn_7_116000, Lsat_1_v5_gn_7_116161, Lsat_1_v5_gn_7_116460, Lsat_1_v5_gn_7_14480, Lsat_1_v5_gn_7_1480
